# Chromatin organisation > post-translational histone modification > histone deacetylation > HD2 histone deacetylase

Organism: Oryza alta
Source: MapMan bin assignment (PLAZA 5.0)

Genes assigned to this bin (5):
- GWHGAZTO006538
- GWHGAZTO006540
- GWHGAZTO036526
- GWHGAZTO058861
- GWHGAZTO058863

Identifier: 12.3.2.2
Parent bin: Chromatin organisation > post-translational histone modification > histone deacetylation
